Organism: Drosophila yakuba. Proteins placed by automatic annotation (unreviewed entries).

Sub-pathway: protein N(6)-(lipoyl)lysine from octanoyl-[acyl-carrier-protein]
Step 1 of 2: lipoyl(octanoyl) transferase (EC 2.3.1.181). Genes: Dyak\GE25349 (Dyak_GE25349, B4PTT1)
  octanoyl-[ACP] + L-lysyl-[protein] = N(6)-octanoyl-L-lysyl-[protein] + holo-[ACP] + H(+) [RHEA:17665]

Pathway: protein lipoylation via endogenous pathway (protein modification) in Drosophila yakuba.
